Fatty acid oxidation in Moraxella catarrhalis BC1
Subsystem of AGORA2 Moraxella catarrhalis BC1, a genome-scale metabolic model of Moraxella catarrhalis BC1, version 2.01. It holds 17 reactions and 12 genes.
Reactions are grouped by the subsystem they have in other AGORA2 strains.

1. acetyl-CoA C-acyltransferase (butanoyl-CoA) (r) (ACACT2r), EC 2.3.1.16
   Acetyl-CoA + Butanoyl-CoA <-> 3-Oxohexanoyl-CoA + Coenzyme A  (cytoplasm)
   Genes: E9Q_RS02755 or E9Q_RS05065 or E9Q_RS02755 or E9Q_RS05065 or WP_003659097.1

2. acetyl-CoA C-acyltransferase (hexanoyl-CoA) (r) (ACACT3r), EC 2.3.1.16
   Acetyl-CoA + Hexanoyl-CoA (n-C6:0CoA) <-> 3-Oxooctanoyl-CoA + Coenzyme A  (cytoplasm)
   Genes: E9Q_RS05065 or E9Q_RS02755

3. acetyl-CoA C-acyltransferase (octanoyl-CoA) (r) (ACACT4r), EC 2.3.1.16
   Acetyl-CoA + Octanoyl-CoA (n-C8:0CoA) <-> 3-Oxodecanoyl-CoA + Coenzyme A  (cytoplasm)
   Genes: E9Q_RS02755 or E9Q_RS05065

4. acetyl-CoA C-acyltransferase (decanoyl-CoA) (r) (ACACT5r), EC 2.3.1.16
   Acetyl-CoA + Decanoyl-CoA (n-C10:0CoA) <-> 3-Oxododecanoyl-CoA + Coenzyme A  (cytoplasm)
   Genes: E9Q_RS05065 or E9Q_RS02755

5. acetyl-CoA C-acyltransferase (dodecanoyl-CoA) (r) (ACACT6r), EC 2.3.1.16
   Acetyl-CoA + Dodecanoyl-CoA (n-C12:0CoA) <-> 3-Oxotetradecanoyl-CoA + Coenzyme A  (cytoplasm)
   Genes: E9Q_RS05065 or E9Q_RS02755

6. acetyl-CoA C-acyltransferase (tetradecanoyl-CoA) (r) (ACACT7r), EC 2.3.1.16
   Acetyl-CoA + Tetradecanoyl-CoA (n-C14:0CoA) <-> 3-oxopalmitoyl-CoA(4-) + Coenzyme A  (cytoplasm)
   Genes: E9Q_RS02755 or E9Q_RS05065

7. Acylcoa Hydrolase, Cis, Cis-11, 14-Eicosadienoyl Coenzyme A (CE4843HYDc)
   cis,cis-11,14-eicosadienoyl-CoA + Water -> Coenzyme A + Cis,Cis-11,14-Eicosadienoic Acid + proton  (cytoplasm)
   Genes: E9Q_RS05000 or fghA [WP_003663309.1]

8. (13Z,16Z)-Docosadi-13,16-enoyl-CoA hydrolase (DCOAH)
   (13Z,16Z)-Docosadi-13,16-enoyl-CoA + Water <-> Coenzyme A + 13,16-Docosadienoic acid + 2 proton  (cytoplasm)
   Genes: E9Q_RS05000 or fghA [WP_003663309.1]

9. fatty-acyl-ACP hydrolase (FA80ACPHi), EC 3.1.2.21
   Water + Octanoyl-ACP (n-C8:0ACP) -> acyl carrier protein + proton + octanoate (n-C8:0)  (cytoplasm)
   Genes: E9Q_RS05000 or fghA [WP_003663309.1]

10. Acetyl Coenzyme A Acp Transacylase (ACOATA), EC 2.3.1.38
   acyl carrier protein + Acetyl-CoA <-> Acetyl-ACP + Coenzyme A  (cytoplasm)
   Genes: E9Q_RS08290 and E9Q_RS08770

11. fatty-acyl-ACP hydrolase (FAACPH)
   Decanoyl-ACP (n-C10:0ACP) + Water <-> acyl carrier protein + caprate + proton  (cytoplasm)
   Genes: fghA [WP_003663309.1] or E9Q_RS05000

12. Malonyl Coenzyme A-Acp Transacylase (MCOATA), EC 2.3.1.85
   acyl carrier protein + Malonyl-CoA <-> Coenzyme A + Malonyl-[acyl-carrier protein]  (cytoplasm)
   Genes: E9Q_RS06450 or fabD [WP_003656950.1]

13. (3S)-3-Hydroxyacyl-CoA:NAD+ oxidoreductase (HACLCOAOR)
   (S)-3-Hydroxyacyl-CoA + Nicotinamide adenine dinucleotide <-> 3-Oxoacyl-CoA + proton + Nicotinamide adenine dinucleotide - reduced  (cytoplasm)
   Genes: E9Q_RS02760

14. Palmitoyl Coenzyme A Hydrolase (HMR_0366), EC 3.1.2.2
   clupanodonyl CoA + Water -> clupanodonic acid + Coenzyme A + proton  (cytoplasm)
   Genes: fghA [WP_003663309.1] or E9Q_RS05000

15. Palmitoyl Coenzyme A Hydrolase (HMR_0382), EC 3.1.2.2
   11Z,14Z,17Z-Eicosatrienoyl Coenzyme A + Water -> 11,14,17-Eicosatrienoic acid + Coenzyme A + proton  (cytoplasm)
   Genes: fghA [WP_003663309.1] or E9Q_RS05000

16. Palmitoyl Coenzyme A Hydrolase (HMR_0414), EC 3.1.2.2
   adrenyl coenzyme A + Water -> adrenic acid + Coenzyme A + proton  (cytoplasm)
   Genes: E9Q_RS05000 or fghA [WP_003663309.1]

17. Palmitoyl-CoA:retinol O-acyltransferase (PCOAAT)
   O2 + Palmitoyl-CoA (n-C16:0CoA) + All-trans-Retinol -> Retinyl Palmitate + Coenzyme A + Water  (cytoplasm)
   Genes: E9Q_RS02260 or WP_003658487.1